A KEGG organism pathway
Organism: Corynebacterium rouxii (Prokaryotes > Bacteria > Actinomycetota > Corynebacterium)
Derived from the reference map by orthology, which does not show that the pathway is active here.
Only part of this genome's gene assignments is listed here.

[Genes]
* FRC0190_00639: NADP-dependent isocitrate dehydrogenase [K00031; EC 1.1.1.42]
* FRC0190_00384: long-chain-fatty-acid--CoA ligase [K01897; EC 6.2.1.3]
* FRC0190_00385: long-chain-fatty-acid--CoA ligase [K01897; EC 6.2.1.3]
* FRC0190_01750: long-chain fatty acid--CoA ligase [K01897; EC 6.2.1.3]
* FRC0190_00720: NUDIX domain-containing protein [K03426; EC 3.6.1.22]
* FRC0190_00279: catalase [K03781; EC 1.11.1.6]
* FRC0190_02285: superoxide dismutase [Mn] [K04564; EC 1.15.1.1]
* FRC0190_02358: superoxide dismutase family protein [K04565; EC 1.15.1.1]

Name of this pathway: Peroxisome - Corynebacterium rouxii
KEGG pathway crf04146
Class: Cellular Processes > Transport and catabolism
